3',5'-cyclic AMP degradation in Frieseomelitta varia

Class: Purine metabolism. Proteins placed by automatic annotation (unreviewed entries).

Other members. Genes: E2986_11700 (A0A833S040)
